Glyoxylate and dicarboxylate metabolism in Holdemania filiformis (metagenomic species pangenome msp_1556)
Subsystem of Gut microbiome atlas model msp_1556, a genome-scale metabolic model of Holdemania filiformis (metagenomic species pangenome msp_1556). It holds 5 reactions.
The model file names no subsystems; reactions are grouped by the subsystem or pathway that their identifiers have in BiGG, VMH, KEGG or MetaCyc, so a group may be only a fragment of its pathway.

reaction | equation | compartment | EC | gene rule | PMID
4-Hydroxy-2-oxoglutarate glyoxylate-lyase | 4-Hydroxy-2-oxoglutarate → Pyruvate + Glyoxalate | cytosol | 4.1.3.16, 4.1.1.3, 4.1.2.14 | - | -
glycine synthase | NAD + Glycine + Tetrahydrofolate ⇌ NADH + CO2 + NH3 + 5-10-Methylenetetrahydrofolate | cytosol | 2.1.2.10 | - | -
2-Phosphoglycolate phosphohydrolase | H2O + 2-Phosphoglycolate → Phosphate + H+ + Glycolate | cytosol | 3.1.3.18 | - | -
(S)-2-Hydroxy-acid:oxygen 2-oxidoreductase | O2 + Glycolate → H2O2 + Glyoxalate | cytosol | 1.1.3.15 | - | -
Hydroxypyruvate ketol-isomerase | Hydroxypyruvate ⇌ Tartronate semialdehyde | cytosol | 5.3.1.22 | - | -